# Cryptococcus deuterogattii R265

Carbohydrate-active enzymes of this genome, by CAZy family (locus or protein name [GenBank protein]).
Taxonomy ID: 294750
Lineage: cellular organisms; Eukaryota; Opisthokonta; Fungi; Dikarya; Basidiomycota; Agaricomycotina; Tremellomycetes; Tremellales; Cryptococcaceae; Cryptococcus; Cryptococcus gattii species complex; Cryptococcus deuterogattii
Glycoside Hydrolases (GH) in 91 proteins; GlycosylTransferases (GT) in 71 proteins; Polysaccharide Lyases (PL) in 5 proteins; Carbohydrate Esterases (CE) in 5 proteins; Auxiliary Activitys (AA) in 17 proteins; Carbohydrate-Binding Modules (CBM) in 13 proteins

GH1
  IBJ81_3720 [KGB77882.2]
GH3
  IBJ81_2518 [KGB76680.1]
  IBJ81_1084 [KGB75246.2]
  IBJ81_3726 [KGB78164.2]
  IBJ81_5169 (fragment) [KGB79331.2]
  IBJ81_3285 [KGB77447.2]
  IBJ81_9473 [KNX49905.2]
  IBJ81_5847 [KGB80091.3]
GH5
  IBJ81_4266 [KGB78428.2]
  IBJ81_1305 [KGB75467.1]
  IBJ81_1778 (fragment) [KGB75940.2]
  IBJ81_0228 [KGB74390.2]
  IBJ81_5365 [KGB79527.1]
  IBJ81_1741 [KGB75903.2]
  IBJ81_4553 [KGB78715.3]
  IBJ81_6152 [KGB80314.1]
GH9
  IBJ81_4441 [KGB78603.2]
GH13
  IBJ81_2438 [KGB76600.1]
  IBJ81_1636 [KGB75798.1]
  IBJ81_5332 [KGB79494.1]
  IBJ81_0433 [KGB74595.2]
  IBJ81_3006 [KGB77168.1]
  IBJ81_5792 [KGB80036.2]
GH13+GH133
  IBJ81_5807 [KGB80051.2]
GH13+GT5
  IBJ81_2461 [KGB76623.2]
GH15
  IBJ81_4609 [KGB78771.2]
  IBJ81_3996 (fragment) [KGB77909.2]
GH16
  IBJ81_2544 [KGB76706.2]
  IBJ81_5804 [KGB80048.1]
  IBJ81_5802 [KGB80046.2]
  IBJ81_1729 [KGB75891.2]
  IBJ81_3511 [KGB77673.3]
  IBJ81_6064 [KGB80226.3]
  IBJ81_4403 [KGB78565.1]
  IBJ81_5898 [KGB79960.2]
  IBJ81_5900 [KGB79962.2]
  IBJ81_9657 [KNX49742.2]
GH17
  IBJ81_5119 [KGB79281.2]
GH18
  IBJ81_2196 [KGB76358.2]
  IBJ81_4063 [KGB77976.2]
  IBJ81_3188 [KGB77350.3]
  IBJ81_2800 [KGB76962.3]
GH20
  IBJ81_1911 [KGB76073.2]
GH23
  IBJ81_9613 [KNX49777.2]
GH28
  IBJ81_3294 [KGB77456.1]
GH31
  IBJ81_5442 [KGB79604.2]
  IBJ81_4391 [KGB78553.2]
  IBJ81_3794 [KGB78232.3]
GH32
  IBJ81_5929 [KGB79991.1]
  IBJ81_3733 [KGB78171.1]
GH37
  IBJ81_2089 [KGB76251.2]
  IBJ81_0185 [KGB74347.2]
GH38
  IBJ81_1233 [KGB75395.2]
GH47
  IBJ81_9313 [KNX50001.2]
  IBJ81_5230 [KGB79392.1]
  IBJ81_2351 [KGB76513.2]
GH71
  IBJ81_3500 [KGB77662.1]
  IBJ81_0640 [KGB74802.1]
  IBJ81_5048 (fragment) [KGB79210.2]
  IBJ81_2140 [KGB76302.2]
GH72+CBM43
  IBJ81_4970 [KGB79132.2]
GH78
  IBJ81_9570 [KNX49829.1]
GH79
  IBJ81_9270 [KNX50050.2]
  IBJ81_9273 [KNX50053.1]
  IBJ81_9272 [KNX50052.1]
  IBJ81_9274 [KNX50054.1]
  IBJ81_9271 [KNX50051.1]
  IBJ81_4814 [KGB78976.2]
  IBJ81_9043 [KNX50253.1]
GH88
  IBJ81_1580 (fragment) [KGB75742.2]
GH92
  IBJ81_2570 [KGB76732.3]
GH105
  IBJ81_1092 [KGB75254.1]
GH114
  IBJ81_2176 [KGB76338.2]
GH115
  IBJ81_4686 (fragment) [KGB78848.2]
GH128
  IBJ81_4710 [KGB78872.2]
  IBJ81_3129 [KGB77291.2]
  IBJ81_0319 [KGB74481.2]
  IBJ81_3128 [KGB77290.1]
  IBJ81_1574 [KGB75736.2]
GH140
  IBJ81_9476 [KNX49908.1]
GH152
  IBJ81_1626 [KGB75788.2]
  IBJ81_4196 [KGB78109.2]
GH154
  IBJ81_3304 [KGB77466.2]
GHnc
  IBJ81_5228 [KGB79390.3]
  IBJ81_2690 [KGB76852.2]
  IBJ81_4727 [KGB78889.2]
GT1
  IBJ81_2450 [KGB76612.2]
  IBJ81_9680 (fragment) [QPK66840.1]
  IBJ81_5415 (fragment) [KGB79577.2]
  IBJ81_2344 [KGB76506.1]
  IBJ81_3485 [KGB77647.2]
GT2
  IBJ81_2274 [KGB76436.1]
  IBJ81_9457 [KNX49891.1]
  IBJ81_2483 [KGB76645.2]
  IBJ81_1726 [KGB75888.1]
  IBJ81_3712 [KGB77874.2]
  IBJ81_2732 [KGB76894.1]
  IBJ81_5357 [KGB79519.2]
  IBJ81_4981 [KGB79143.2]
  IBJ81_0154 [KGB74316.2]
  IBJ81_1375 [KGB75537.2]
GT3
  IBJ81_1030 [KGB75192.1]
GT4
  IBJ81_9091 [KNX50224.2]
  IBJ81_6038 [KGB80200.1]
  IBJ81_0677 [KGB74839.2]
  IBJ81_2470 [KGB76632.1]
  IBJ81_4945 [KGB79107.2]
GT8
  IBJ81_9360 [KNX49963.2]
  IBJ81_4509 [KGB78671.1]
  IBJ81_4512 [KGB78674.3]
  IBJ81_5716 [KGB79878.1]
  IBJ81_4425 [KGB78587.2]
GT15
  IBJ81_1550 [KGB75712.2]
GT20
  IBJ81_0164 (fragment) [KGB74326.2]
  IBJ81_5715 [KGB79877.1]
GT21
  IBJ81_4289 [KGB78451.1]
GT22
  IBJ81_3379 [KGB77541.1]
  IBJ81_10003 (fragment) [QPK66790.1]
  IBJ81_9164 [KNX50117.1]
  IBJ81_3540 [KGB77702.1]
GT24
  IBJ81_0051 [KGB74213.2]
GT31
  IBJ81_0627 [KGB74789.1]
  IBJ81_5982 [KGB80144.2]
GT32
  IBJ81_1711 [KGB75873.1]
  IBJ81_1188 [KGB75350.2]
  IBJ81_0783 [KGB74945.2]
  IBJ81_2517 [KGB76679.2]
  IBJ81_0400 [KGB74562.2]
GT33
  IBJ81_1240 [KGB75402.1]
GT35
  IBJ81_1904 [KGB76066.3]
GT39
  IBJ81_5899 [KGB79961.1]
  IBJ81_5604 [KGB79766.1]
  IBJ81_0576 [KGB74738.1]
GT47
  IBJ81_2134 [KGB76296.2]
GT48
  IBJ81_4964 [KGB79126.2]
GT50
  IBJ81_1573 [KGB75735.1]
GT58
  IBJ81_4549 [KGB78711.1]
GT66
  IBJ81_2712 [KGB76874.2]
GT69
  IBJ81_4756 [KGB78918.1]
  IBJ81_2426 [KGB76588.1]
  IBJ81_1207 [KGB75369.1]
GT71
  IBJ81_6085 [KGB80247.2]
  IBJ81_6190 [KGB80352.1]
GT76
  IBJ81_3520 [KGB77682.1]
GT90
  IBJ81_0851 [KGB75013.2]
  IBJ81_4546 [KGB78708.3]
  IBJ81_0724 [KGB74886.1]
  IBJ81_5873 [KGB79935.1]
  IBJ81_3158 [KGB77320.1]
  IBJ81_0137 [KGB74299.2]
GT139
  IBJ81_9041 [KNX50251.1]
  IBJ81_9579 (fragment) [KNX49801.2]
GTnc
  IBJ81_3920 [KGB78358.1]
  IBJ81_3264 [KGB77426.1]
  IBJ81_1226 [KGB75388.2]
  IBJ81_2613 [KGB76775.2]
PL4
  IBJ81_1968 [KGB76130.3]
PL14
  IBJ81_2195 [KGB76357.1]
  IBJ81_2680 [KGB76842.1]
PL35
  IBJ81_3374 [KGB77536.1]
PL38
  IBJ81_0394 [KGB74556.1]
CE4
  IBJ81_5149 [KGB79311.2]
  IBJ81_1745 [KGB75907.3]
  IBJ81_0806 [KGB74968.1]
  IBJ81_9064 [KNX50205.2]
CE9
  IBJ81_4895 [KGB79057.1]
AA1
  IBJ81_2146 [KGB76308.2]
  IBJ81_9380 [KNX49983.1]
  IBJ81_4942 [KGB79104.1]
  IBJ81_1077 [KGB75239.1]
  IBJ81_2144 [KGB76306.2]
AA2
  IBJ81_5295 [KGB79457.1]
  IBJ81_0706 [KGB74868.3]
AA3
  IBJ81_5787 [KGB80031.1]
  IBJ81_4796 [KGB78958.3]
AA5
  IBJ81_1811 [KGB75973.2]
  IBJ81_5182 [KGB79344.2]
  IBJ81_1499 [KGB75661.1]
AA6
  IBJ81_5520 [KGB79682.2]
  IBJ81_5531 [KGB79693.2]
AA9
  IBJ81_1325 [KGB75487.1]
AA11
  IBJ81_2203 [KGB76365.1]
AA14
  IBJ81_0390 [KGB74552.2]
CBM13
  IBJ81_5817 [KGB80061.1]
  IBJ81_1362 [KGB75524.1]
  IBJ81_1361 [KGB75523.1]
CBM13+GH5
  IBJ81_1135 [KGB75297.3]
CBM18+GH16
  IBJ81_1370 [KGB75532.1]
CBM21
  IBJ81_4115 [KGB78028.3]
  IBJ81_2304 [KGB76466.2]
CBM48
  IBJ81_2000 [KGB76162.2]
CBM48+GH13
  IBJ81_9140 [KNX50180.2]
CBM50
  IBJ81_2813 [KGB76975.2]
CBM50+CBM50
  IBJ81_4349 [KGB78511.2]
CBM67+GH78
  IBJ81_5388 [KGB79550.2]